Organism: Prunus persica
Source: PpersicaCyc enzyme list, placed on PMN pathways by enzyme name (computationally predicted pathway/genome database)

Reaction steps:
1. 5-phospho-α-D-ribose 1-diphosphate + L-glutamine + H2O => 5-phospho-β-D-ribosylamine + diphosphate + L-glutamate (EC 2.4.2.14)
   enzyme: amidophosphoribosyltransferase, encoded by Prupe.8G082700
2. 5-phospho-β-D-ribosylamine + ATP + glycine => H+ + ADP + phosphate + N1-(5-phospho-β-D-ribosyl)glycinamide (EC 6.3.4.13)
   no enzyme is linked to this step in the database
3. an N10-formyltetrahydrofolate + N1-(5-phospho-β-D-ribosyl)glycinamide => a tetrahydrofolate + N2-formyl-N1-(5-phospho-β-D-ribosyl)glycinamide + H+ (EC 2.1.2.2)
   enzyme: phosphoribosylglycinamide formyltransferase, encoded by Prupe.4G012000
4. ATP + N2-formyl-N1-(5-phospho-β-D-ribosyl)glycinamide + L-glutamine + H2O => H+ + L-glutamate + ADP + phosphate + 2-(formamido)-N1-(5-phospho-β-D-ribosyl)acetamidine (EC 6.3.5.3)
   enzyme: phosphoribosylformylglycinamide synthetase, encoded by Prupe.8G024000, Prupe.1G542100
5. ATP + 2-(formamido)-N1-(5-phospho-β-D-ribosyl)acetamidine => H+ + ADP + phosphate + 5-amino-1-(5-phospho-β-D-ribosyl)imidazole (EC 6.3.3.1)
   enzyme: phosphoribosylformylglycinamide cyclo-ligase, encoded by Prupe.1G528600
6. 5-amino-1-(5-phospho-β-D-ribosyl)imidazole + CO2 <=> 2 H+ + 5-amino-1-(5-phospho-D-ribosyl)imidazole-4-carboxylate (EC 4.1.1.21)
   enzyme: phosphoribosylaminoimidazole carboxylase, encoded by Prupe.6G346800
7. ATP + 5-amino-1-(5-phospho-D-ribosyl)imidazole-4-carboxylate + L-aspartate => H+ + ADP + phosphate + 5'-phosphoribosyl-4-(N-succinocarboxamide)-5-aminoimidazole (EC 6.3.2.6)
   enzyme: phosphoribosylaminoimidazole-succinocarboxamide synthase, encoded by Prupe.1G526100
8. 5'-phosphoribosyl-4-(N-succinocarboxamide)-5-aminoimidazole => fumarate + 5-amino-1-(5-phospho-D-ribosyl)imidazole-4-carboxamide (EC 4.3.2.2)
   enzyme: 5'-phosphoribosyl-4-(N-succinocarboxamide)-5-aminoimidazole lyase, encoded by Prupe.1G197600, Prupe.7G059800
9. an N10-formyltetrahydrofolate + 5-amino-1-(5-phospho-D-ribosyl)imidazole-4-carboxamide => a tetrahydrofolate + 5-formamido-1-(5-phospho-D-ribosyl)-imidazole-4-carboxamide (EC 2.1.2.3)
   enzyme: AICAR transformylase, encoded by Prupe.5G007600
10. 5-formamido-1-(5-phospho-D-ribosyl)-imidazole-4-carboxamide => IMP + H2O (EC 3.5.4.10)
   enzyme: IMP cyclohydrolase, encoded by Prupe.5G007600
11. IMP + H2O + NAD+ <=> XMP + NADH + H+ (EC 1.1.1.205)
   enzyme: inosine 5'-monophosphate dehydrogenase, encoded by Prupe.4G129200
12. XMP + H2O + L-glutamine + ATP => 2 H+ + L-glutamate + GMP + diphosphate + AMP (EC 6.3.5.2)
   enzyme: xanthosine-5'-phosphate:L-glutamine amido-ligase (AMP-forming), encoded by Prupe.5G100800
13. ATP + GMP <=> ADP + GDP (EC 2.7.4.8)
   enzyme: guanylate kinase, encoded by Prupe.7G065100, Prupe.1G149000
14. ATP + GDP => ADP + GTP (EC 2.7.4.6)
   no enzyme is linked to this step in the database
15. GDP + a reduced thioredoxin => dGDP + an oxidized thioredoxin + H2O (EC 1.17.4.1)
   enzyme: ribonucleoside-diphosphate reductase, encoded by Prupe.2G066500, Prupe.6G159900, Prupe.8G037800, Prupe.1G149900, Prupe.3G306600
16. ATP + dGDP => ADP + dGTP (EC 2.7.4.6)
   no enzyme is linked to this step in the database
17. L-aspartate + IMP + GTP => adenylosuccinate + phosphate + GDP + 2 H+ (EC 6.3.4.4)
   enzyme: adenylosuccinate synthetase, encoded by Prupe.5G015200, Prupe.8G156300
18. adenylosuccinate => AMP + fumarate (EC 4.3.2.2)
   enzyme: adenylosuccinate lyase, encoded by Prupe.1G197600, Prupe.7G059800
19. ATP + AMP <=> 2 ADP (EC 2.7.4.3)
   enzyme: adenylate kinase, encoded by Prupe.1G556600, Prupe.2G220900, Prupe.5G153600, Prupe.1G205700, Prupe.6G244100, Prupe.7G253500, Prupe.8G100300, Prupe.3G303400
20. ADP + a reduced thioredoxin => dADP + an oxidized thioredoxin + H2O (EC 1.17.4.1)
21. ATP + dADP => ADP + dATP (EC 2.7.4.6)
   no enzyme is linked to this step in the database

Genes (29): Prupe.8G082700, Prupe.4G012000, Prupe.8G024000, Prupe.1G542100, Prupe.1G528600, Prupe.6G346800, Prupe.1G526100, Prupe.1G197600, Prupe.7G059800, Prupe.5G007600, Prupe.4G129200, Prupe.5G100800, Prupe.7G065100, Prupe.1G149000, Prupe.2G066500, Prupe.6G159900, Prupe.8G037800, Prupe.1G149900, Prupe.3G306600, Prupe.5G015200, Prupe.8G156300, Prupe.1G556600, Prupe.2G220900, Prupe.5G153600, Prupe.1G205700, Prupe.6G244100, Prupe.7G253500, Prupe.8G100300, Prupe.3G303400

Pathway name: superpathway of purine nucleotides de novo biosynthesis I

Identifier: PWY-841
Synonyms: purine biosynthesis 2
Pathway class: Purine Nucleotide De Novo Biosynthesis
Sub-pathways: guanosine deoxyribonucleotides de novo biosynthesis I; guanosine ribonucleotides de novo biosynthesis; adenosine ribonucleotides de novo biosynthesis; inosine-5'-phosphate biosynthesis II; 5-aminoimidazole ribonucleotide biosynthesis I
Linked pathways: glycine -> glycine biosynthesis I
Evidence in the reference record: computational

Summary (from the reference record of this pathway):
Purine nucleotides participate in many aspects of cellular metabolism including the structure of DNA and RNA, serving as enzyme cofactors, functioning in cellular signaling, acting as phosphate group donors, and generating cellular energy. Maintenance of the proper balance of intracellular pools of these nucleotides is critical to normal function. This occurs through a combination of de novo biosynthesis and salvage pathways for pre-existing purine bases, nucleosides and nucleotides. The de novo biosynthetic pathway for purine nucleotides is highly conserved among organisms, but its regulation and the organization of the genes encoding the enzymes vary. This fourteen step pathway contains ten steps that branch at IMP to form AMP and GMP, each in two steps. Regulation of the pathway has been well studied in microbes such as Escherichia coli, Bacillus subtilis and Saccharomyces cerevisiae, but little is known about its regulation in higher eukaryotes (metazoa and plants [PMID 8938402]). The pathway appears to vary in archaea [PMID 9150241]. Some organisms, such as the mycoplasmas, do not biosynthesize purine and pyrimidine bases de novo and must rely on salvage pathways [PMID 11737647]. In Saccharomyces cerevisiae regulation of the pathway occurs at both the enzyme level as shown in this pathway, and at the genetic level. For example, at the genetic level positive-acting regulatory proteins Bas1 and Pho2 and biosynthetic intermediates 5'-phosphoribosyl-4-(N-succinocarboxamide)-5-aminoimidazole and/or 5-amino-1-(5-phospho-D-ribosyl)imidazole-4-carboxamide are required to derepress ADE gene expression. Reviewed in [PMID 17052198] and [PMID 1574589].
